# Phytohormone action > gibberellin > modification and degradation > gibberellin modification enzyme (ELA)

Organism: Arabidopsis thaliana
Source: MapMan bin assignment (MapMan store resource 532)

Genes assigned to this bin (2):
- CYP714A1 (cytochrome P450, family 714, subfamily A, polypeptide 1)
- CYP714A2 (cytochrome P450, family 714, subfamily A, polypeptide 2)

Identifier: 11.6.3.1
Parent bin: Phytohormone action > gibberellin > modification and degradation
